# Sytl5
Organism: Mus musculus (translated from human by orthology)
Evidence: text mining, prediction, high-throughput screens or automatic expansion of pathway diagrams; not curated as such by hand
Identifier: Q80T23
Protein name: Synaptotagmin-like protein 5

Text-mined or predicted regulation:
1. Transcription factors without a cited paper, each regulates transcription of Sytl5: Fos, Gata3, Hnf4a, Stat1, Tfap2c [PAZAR, DoRothEA confidence D]; Foxa1 [ARACNe-GTEx, PAZAR, DoRothEA confidence D]; Klf3 [ReMap, DoRothEA confidence D]